Glutathione metabolism - Entamoeba dispar
KEGG pathway edi00480
Organism: Entamoeba dispar (Eukaryotes > Protists > Amoebozoa > Entamoeba)
Genes are placed on KEGG's reference pathway by orthology. The organism may not use every step.
Class: Metabolism > Metabolism of other amino acids

Reactions:
Cys-Gly => Glycine + L-Cysteine. Cys-Gly + H2O <=> L-Cysteine + Glycine (R00899, EC 3.4.13.-). Catalysed by dipeptidase D: EDI_190630.
R-S-Cysteinylglycine => S-Substituted L-cysteine + Glycine. R-S-Cysteinylglycine + H2O <=> S-Substituted L-cysteine + Glycine (R04951, EC 3.4.13.-). Catalysed by dipeptidase D: EDI_190630.
L-Ornithine => Putrescine. L-Ornithine <=> Putrescine + CO2 (R00670, EC 4.1.1.17). Catalysed by ornithine decarboxylase: EDI_129800.

Compounds on the reference map, across all species:
NADPH; NADP+; Acetyl-CoA; L-Glutamate; Glycine; Glutathione; Ascorbate; L-Ornithine; L-Cysteine; Glutathione disulfide; Putrescine; L-Amino acid; Spermidine; gamma-L-Glutamyl-L-cysteine; Spermine; RX; Cys-Gly; Cadaverine; 5-Oxoproline; Trypanothione; R-S-Glutathione; Trypanothione disulfide; Bis-gamma-glutamylcystine; (5-L-Glutamyl)-L-amino acid; Dehydroascorbate; S-Substituted L-cysteine; S-Substituted N-acetyl-L-cysteine; R-S-Cysteinylglycine; Glutathionylspermidine; Glutathionylspermine; Bis(glutathionyl)spermine; Bis(glutathionyl)spermine disulfide; Aminopropylcadaverine; Glutathionylaminopropylcadaverine; Homotrypanothione; Homotrypanothione disulfide; Tryparedoxin; Tryparedoxin disulfide

Related pathways:
Arginine biosynthesis; Alanine, aspartate and glutamate metabolism; Cysteine and methionine metabolism; Taurine and hypotaurine metabolism; Cyanoamino acid metabolism
